# Propanoate metabolism - Yersinia similis
KEGG pathway ysi00640
Organism: Yersinia similis (Prokaryotes > Bacteria > Enterobacteria > Yersinia)
The steps and any description are KEGG's general ones. This genome's genes are matched to them by orthology.
Class: Metabolism > Carbohydrate metabolism

Reactions
- Propenoyl-CoA <=> 3-Hydroxypropionyl-CoA. 3-Hydroxypropionyl-CoA <=> Propenoyl-CoA + H2O (R03045, EC 4.2.1.17). Catalysed by 3-hydroxyacyl-CoA dehydrogenase / enoyl-CoA hydratase / 3-hydroxybutyryl-CoA epimerase / enoyl-CoA isomerase: fadB (BF17_09385).
- 3-Oxopropanoate => Acetyl-CoA. 3-Oxopropanoate + CoA + NAD+ <=> Acetyl-CoA + CO2 + NADH + H+ (R00705, EC 1.2.1.18, 1.2.1.27). Catalysed by malonate-semialdehyde dehydrogenase (acetylating) / methylmalonate-semialdehyde dehydrogenase: BF17_13890.
- 3-Oxopropanoate => Acetyl-CoA. 3-Oxopropanoate + CoA + NADP+ <=> Acetyl-CoA + CO2 + NADPH + H+ (R00706, EC 1.2.1.18). Catalysed by malonate-semialdehyde dehydrogenase (acetylating) / methylmalonate-semialdehyde dehydrogenase: BF17_13890.
- (Z)-But-2-ene-1,2,3-tricarboxylate <=> (2S,3R)-3-Hydroxybutane-1,2,3-tricarboxylate. (2S,3R)-3-Hydroxybutane-1,2,3-tricarboxylate <=> (Z)-But-2-ene-1,2,3-tricarboxylate + H2O (R04425, EC 4.2.1.99). Catalysed by aconitate hydratase 2 / 2-methylisocitrate dehydratase: BF17_11860.
- Propanoyl-CoA <=> Propionyladenylate. Propionyladenylate + CoA <=> AMP + Propanoyl-CoA (R00926, EC 6.2.1.1). Catalysed by acetyl-CoA synthetase: BF17_09655.
- Propionyladenylate <=> Propanoate. ATP + Propanoate <=> Diphosphate + Propionyladenylate (R01354, EC 6.2.1.1). Catalysed by acetyl-CoA synthetase: BF17_09655.
- Propanoyl phosphate <=> Propanoyl-CoA. Propanoyl-CoA + Orthophosphate <=> Propanoyl phosphate + CoA (R00921, EC 2.3.1.8). Catalysed by phosphate acetyltransferase: BF17_22440.
- 2-Oxobutanoate <=> Propanoyl-CoA. 2-Oxobutanoate + CoA <=> Propanoyl-CoA + Formate (R06987, EC 2.3.1.54). Catalysed by formate C-acetyltransferase: BF17_16100.
- Enzyme N6-(dihydrolipoyl)lysine => Enzyme N6-(lipoyl)lysine. Enzyme N6-(dihydrolipoyl)lysine + NAD+ <=> Enzyme N6-(lipoyl)lysine + NADH + H+ (R07618, EC 1.8.1.4). Catalysed by dihydrolipoyl dehydrogenase: BF17_08545, BF17_11855.
- Propanoate <=> Propanoyl phosphate. ATP + Propanoate <=> ADP + Propanoyl phosphate (R01353, EC 2.7.2.1). Catalysed by acetate kinase: BF17_22435.
- Propenoyl-CoA => Propanoyl-CoA. Propanoyl-CoA + NADP+ <=> Propenoyl-CoA + NADPH + H+ (R00919, EC 1.3.1.-). Catalysed by acrylyl-CoA reductase (NADPH): BF17_05440.
- Acetyl-CoA => Malonyl-CoA. ATP + Acetyl-CoA + HCO3- <=> ADP + Orthophosphate + Malonyl-CoA (R00742, EC 6.4.1.2). Catalysed by acetyl-CoA carboxylase, biotin carboxylase subunit: BF17_05465; acetyl-CoA carboxylase carboxyl transferase subunit alpha: BF17_01415; acetyl-CoA carboxylase carboxyl transferase subunit beta: BF17_22535; acetyl-CoA carboxylase biotin carboxyl carrier protein: BF17_05460.
- (S)-Methylmalonate semialdehyde => Propanoyl-CoA. (S)-Methylmalonate semialdehyde + CoA + NAD+ <=> Propanoyl-CoA + CO2 + NADH + H+ (R00935, EC 1.2.1.27). Catalysed by malonate-semialdehyde dehydrogenase (acetylating) / methylmalonate-semialdehyde dehydrogenase: BF17_13890.
- Succinate <=> Succinyl-CoA. ATP + Succinate + CoA <=> ADP + Orthophosphate + Succinyl-CoA (R00405, EC 6.2.1.5). Catalysed by succinyl-CoA synthetase alpha subunit: BF17_14600; succinyl-CoA synthetase beta subunit: sucC (BF17_14595).
- Glycerone phosphate => Methylglyoxal. Glycerone phosphate <=> Methylglyoxal + Orthophosphate (R01016, EC 4.2.3.3). Catalysed by methylglyoxal synthase: BF17_16410.
- Methylglyoxal => Hydroxyacetone. Methylglyoxal + NADPH + H+ <=> Hydroxyacetone + NADP+ (R02528, EC 1.1.1.-). Catalysed by NADP-dependent alcohol dehydrogenase: BF17_04125.
